A KEGG organism pathway
Organism: Anolis sagrei ordinatus (Brown anole) (Eukaryotes > Animals > Reptiles > Squamata)
The steps and any description are KEGG's general ones. This genome's genes are matched to them by orthology.

## Genes
- TYRO3 (132766371): tyrosine-protein kinase receptor TYRO3 isoform X1 [K05116; EC 2.7.10.1]
- 132766590: hepatic lectin-like [K06563]
- 132766591: hepatic lectin-like isoform X1 [K06563]
- 132768184: hepatic lectin-like [K06563]
- 132768185: hepatic lectin-like isoform X1 [K06563]
- 132768186: hepatic lectin-like isoform X1 [K06563]
- PHB1 (132778159): prohibitin 1 [K17080]
- 132780328: prohibitin 1 [K17080]
- MXRA8 (132764827): matrix remodeling-associated protein 8 [K24402]

The pathway described above: Virion - Flavivirus and Alphavirus - Anolis sagrei ordinatus (Brown anole)
KEGG pathway asao03264
Class: Genetic Information Processing > Information processing in viruses
